One subsystem of Path2Models BMID000000140638, a genome-scale metabolic model of Nematostella vectensis: 9 reactions and 8 genes.
The model assigns no subsystems; reactions are grouped by the KEGG pathway of their KEGG reaction, so a group may be only a fragment of its pathway. Arrows are two-way because the pipeline did not curate directions.

- H(+) + 4-phosphonato-L-aspartic acid(2-) + NADPH <=> L-aspartate 4-semialdehyde + NADP(+) + phosphate in the intracellular. L-Aspartate-4-semialdehyde:NADP+ oxidoreductase (phosphorylating) (EC 1.2.1.11), encoded by NEMVE_v1g157567.
- H(+) + NADH(2-) + L-aspartate 4-semialdehyde <=> L-homoserine zwitterion + NAD(+) in the intracellular. L-Homoserine:NAD+ oxidoreductase (EC 1.1.1.3), encoded by NEMVE_v1g225948.
- H(+) + L-aspartate 4-semialdehyde + NADPH <=> L-homoserine zwitterion + NADP(+) in the intracellular. L-homoserine:NADP+ oxidoreductase (EC 1.1.1.3), encoded by NEMVE_v1g225948.
- H(+) + alpha-Aminoadipoyl-S-acyl enzyme + NADPH <=> allysine zwitterion + NADP(+) + Holo-Lys2 in the intracellular. L-2-Aminoadipate-6-semialdehyde:NAD(P)+ 6-oxidoreductase (EC 1.2.1.31), encoded by NEMVE_v1g175287.
- L-Aminoadipate_adenylate + Holo-Lys2 <=> H(+) + AMP + alpha-Aminoadipoyl-S-acyl enzyme in the intracellular. L-2-Aminoadipate-6-semialdehyde:NAD(P)+ 6-oxidoreductase (EC 1.2.1.31), encoded by NEMVE_v1g175287.
- H2O + L-saccharopine + NADP(+) <=> H(+) + allysine zwitterion + NADPH + L-glutamate in the intracellular. N6-(L-1,3-Dicarboxypropyl)-L-lysine:NADP+ oxidoreductase (EC 1.5.1.10, 1.5.1.9), encoded by NEMVE_v1g235305.
- H2O + L-saccharopine + NAD(+) <=> H(+) + NADH(2-) + 2-oxoglutarate + L-lysinium(1+) in the intracellular. N6-(L-1,3-Dicarboxypropyl)-L-lysine:NAD+ oxidoreductase (L-lysine-forming) (EC 1.5.1.7), encoded by NEMVE_v1g165768 or NEMVE_v1g235305.
- H(+) + L-2-aminoadipate + ATP <=> diphosphate(3-) + L-Aminoadipate_adenylate in the intracellular. L-2-aminoadipate-6-semialdehyde:NAD(P)+ 6-oxidoreductase (EC 1.2.1.31), encoded by NEMVE_v1g175287.
- H2O + but-1-ene-1,2,4-tricarboxylate <=> (2R)-homocitrate in the intracellular. 2-Hydroxybutane-1,2,4-tricarboxylate hydro-lyase (EC 4.2.1.114, 4.2.1.36, 4.2.1.79), encoded by NEMVE_v1g179073 or NEMVE_v1g68429 or NEMVE_v1g93721.

Subsystem: Lysine biosynthesis